Multi-process regulation > Rop-GTPase regulatory system > RopGEF guanine nucleotide exchange factor activities
Lotus japonicus, MapMan bin assignment (PLAZA 5.0)

Identifier: 27.4.3
Parent bin: Multi-process regulation > Rop-GTPase regulatory system
Child terms with annotated genes: Multi-process regulation > Rop-GTPase regulatory system > RopGEF guanine nucleotide exchange factor activities > exchange factor (PRONE) (14); Multi-process regulation > Rop-GTPase regulatory system > RopGEF guanine nucleotide exchange factor activities > exchange factor (DHR2) (1); Multi-process regulation > Rop-GTPase regulatory system > RopGEF guanine nucleotide exchange factor activities > exchange factor (SWAP70) (3)

Multi-process regulation > Rop-GTPase regulatory system > RopGEF guanine nucleotide exchange factor activities > exchange factor (PRONE) (14):
Lj1g0004885, Lj1g0012477, Lj1g0023558, Lj2g0021989, Lj2g0023998, Lj3g0003496, Lj3g0008433, Lj3g0009785, Lj3g0012629, Lj3g0019643, Lj4g0004243, Lj6g0009200, LjContig00141g0013025, LjContig00141g0013286

Multi-process regulation > Rop-GTPase regulatory system > RopGEF guanine nucleotide exchange factor activities > exchange factor (DHR2) (1):
- Lj3g0024547

Multi-process regulation > Rop-GTPase regulatory system > RopGEF guanine nucleotide exchange factor activities > exchange factor (SWAP70) (3):
- Lj6g0021308
- Lj6g0000252
- LjContig00049g0017244
